# Carbapenem biosynthesis - Selenomonas sputigena
KEGG pathway ssg00332
Organism: Selenomonas sputigena (Prokaryotes > Bacteria > other Bacillota > Selenomonas)
The steps and any description are KEGG's general ones. This genome's genes are matched to them by orthology.
Class: Metabolism > Biosynthesis of other secondary metabolites

Reactions
L-Glutamate => L-Glutamyl 5-phosphate. ATP + L-Glutamate <=> ADP + L-Glutamyl 5-phosphate (R00239, EC 2.7.2.11). Catalysed by glutamate 5-kinase: Selsp_0737.
L-Glutamyl 5-phosphate => L-Glutamate 5-semialdehyde. L-Glutamate 5-semialdehyde + Orthophosphate + NADP+ <=> L-Glutamyl 5-phosphate + NADPH + H+ (R03313, EC 1.2.1.41). Catalysed by glutamate-5-semialdehyde dehydrogenase: Selsp_0738.
